Methylglyoxal degradation in Nostoc piscinale CENA21

Class: Secondary metabolite metabolism. Proteins placed by automatic annotation (unreviewed entries).

Sub-pathway: (R)-lactate from methylglyoxal
Step 1 of 2: lactoylglutathione lyase (EC 4.4.1.5). Genes: ACX27_21595 (A0A0M5MIZ1)
  (R)-S-lactoylglutathione = methylglyoxal + glutathione [RHEA:19069]
Step 2 of 2: hydroxyacylglutathione hydrolase (EC 3.1.2.6). Genes: gloB (ACX27_12910, A0A0M4TKL7)
  an S-(2-hydroxyacyl)glutathione + H2O = a 2-hydroxy carboxylate + glutathione + H(+) [RHEA:21864]
